Organism: Oryza meyeriana var. granulata. Proteins placed by automatic annotation (unreviewed entries).

Member: deoxyhypusine monooxygenase (EC 1.14.99.29). Genes: E2562_008050 (A0A6G1DEP3)
  [eIF5A protein]-deoxyhypusine + AH2 + O2 = [eIF5A protein]-hypusine + A + H2O [RHEA:14101]

Pathway: eIF5A hypusination (protein modification) in Oryza meyeriana var. granulata.
